Chromatin organisation > DNA methylation > ROS1-mediated DNA demethylation > methylcytosine-specific DNA glycosylase (ROS1)
Oryza brachyantha, MapMan bin assignment (PLAZA 5.0)

Identifier: 12.5.3.1
Parent bin: Chromatin organisation > DNA methylation > ROS1-mediated DNA demethylation

Genes assigned to this bin (4):
- LOC102707966 (protein ROS1C-like)
- LOC102710147 (protein ROS1A-like)
- LOC102715183 (transcriptional activator DEMETER-like)
- OB02G25190
